Glycerolipid metabolism in Roseomonas gilardii U14 5
Subsystem of EMBL GEMs Roseomonas gilardii U14 5, a genome-scale metabolic model of Roseomonas gilardii U14 5. It holds 3 reactions and 4 genes.
The model file names no subsystems; reactions are grouped by the subsystem or pathway that their identifiers have in BiGG, VMH, KEGG or MetaCyc, so a group may be only a fragment of its pathway.

- D-Glyceraldehyde + H+ + NADPH → Glycerol + NADP+ in the cytosol. Alcohol dehydrogenase  glycerol  NADP (EC 1.1.1.72), encoded by WP_075797935.1.
- ATP + Dihydroxyacetone → ADP + Dihydroxyacetone phosphate + H+ in the cytosol. Dihydroxyacetone kinase (EC 2.7.1.29), encoded by WP_075797059.1.
- D-Glyceraldehyde + H2O + NAD+ → (R)-Glycerate + 2 H+ + NADH in the cytosol. D-Glyceraldehyde dehydrogenase (EC 1.2.1.3), encoded by WP_075799631.1 or WP_075800635.1.

Genes: WP_075797935.1, WP_075797059.1, WP_075799631.1, WP_075800635.1